A KEGG organism pathway
Organism: Alteracholeplasma palmae (Prokaryotes > Bacteria > Mycoplasmatota > Acholeplasma)
Projected from a reference pathway through KEGG orthologs, so not all of it need apply to this organism.

Reaction sequence 1 (genes listed for only part of it):
1. Malonyl-[acyl-carrier protein] => Malonyl-[acp] methyl ester. Reaction R09543. No gene is listed for this step.
2. Malonyl-[acp] methyl ester => 3-Ketoglutaryl-[acp] methyl ester. Malonyl-[acp] methyl ester + Malonyl-[acyl-carrier protein] <=> 3-Ketoglutaryl-[acp] methyl ester + CO2 + Acyl-carrier protein (R10115, EC 2.3.1.179). Catalysed by 3-oxoacyl-[acyl-carrier-protein] synthase II: fabB (BN85410910).
3. 3-Ketoglutaryl-[acp] methyl ester => 3-Hydroxyglutaryl-[acp] methyl ester. 3-Ketoglutaryl-[acp] methyl ester + NADPH + H+ <=> 3-Hydroxyglutaryl-[acp] methyl ester + NADP+ (R10116, EC 1.1.1.100). Catalysed by 3-oxoacyl-[acyl-carrier protein] reductase: BN85408180, fabG (BN85410920).
4. 3-Hydroxyglutaryl-[acp] methyl ester => Enoylglutaryl-[acp] methyl ester. 3-Hydroxyglutaryl-[acp] methyl ester <=> Enoylglutaryl-[acp] methyl ester + H2O (R10117, EC 4.2.1.59). Catalysed by 3-hydroxyacyl-[acyl-carrier-protein] dehydratase: fabZ (BN85410900).
5. Enoylglutaryl-[acp] methyl ester => Glutaryl-[acp] methyl ester. Reaction R10118. No gene is listed for this step.
6. Glutaryl-[acp] methyl ester => 3-Ketopimeloyl-[acp] methyl ester. Glutaryl-[acp] methyl ester + Malonyl-[acyl-carrier protein] <=> 3-Ketopimeloyl-[acp] methyl ester + CO2 + Acyl-carrier protein (R10119, EC 2.3.1.179). Catalysed by 3-oxoacyl-[acyl-carrier-protein] synthase II: fabB.
7. 3-Ketopimeloyl-[acp] methyl ester => 3-Hydroxypimeloyl-[acp] methyl ester. 3-Ketopimeloyl-[acp] methyl ester + NADPH + H+ <=> 3-Hydroxypimeloyl-[acp] methyl ester + NADP+ (R10120, EC 1.1.1.100). Catalysed by 3-oxoacyl-[acyl-carrier protein] reductase: BN85408180, fabG.
8. 3-Hydroxypimeloyl-[acp] methyl ester => Enoylpimeloyl-[acp] methyl ester. 3-Hydroxypimeloyl-[acp] methyl ester <=> Enoylpimeloyl-[acp] methyl ester + H2O (R10121, EC 4.2.1.59). Catalysed by 3-hydroxyacyl-[acyl-carrier-protein] dehydratase: fabZ.
9. Enoylpimeloyl-[acp] methyl ester => Pimeloyl-[acyl-carrier protein] methyl ester. Reaction R10122. No gene is listed for this step.
10. Pimeloyl-[acyl-carrier protein] methyl ester => Pimeloyl-[acyl-carrier protein]. Reaction R09725. No gene is listed for this step.

Further reactions:
* Biotin => Biotinyl-5'-AMP. ATP + Biotin <=> Diphosphate + Biotinyl-5'-AMP (R01074, EC 6.3.4.15). Catalysed by BirA family transcriptional regulator, biotin operon repressor / biotin---[acetyl-CoA-carboxylase] ligase: birA (BN85410890).
* Biotinyl-5'-AMP => Holo-[carboxylase]. Biotinyl-5'-AMP + Apo-[carboxylase] <=> AMP + Holo-[carboxylase] (R05145, EC 6.3.4.15). Catalysed by BirA family transcriptional regulator, biotin operon repressor / biotin---[acetyl-CoA-carboxylase] ligase: birA.

Name of this pathway: Biotin metabolism - Alteracholeplasma palmae
KEGG pathway apal00780
Class: Metabolism > Metabolism of cofactors and vitamins

Biotin (vitamin H or vitamin B7) is the essential cofactor of biotin-dependent carboxylases, such as pyruvate carboxylase and acetyl-CoA carboxylase. Mammals cannot synthesize biotin, while in bacteria, fungi, and plants it is synthesized from pimelate thioester through different pathways. In E. coli and many organisms, pimelate thioester is derived from malonyl-ACP. The pathway starts with the methylation to malonyl-ACP methyl ester, followed by the fatty acid chain elongation cycle to form pimeloyl-ACP methyl ester, which is then demethylated to form pimeloyl-ACP. Pimeloyl-ACP is converted to biotin through the final four steps in the biotin bicyclic ring assembly, which are conserved among biotin-producing organisms. In B. subtilis, biotin is derived from pimeloyl-ACP formed by oxidative cleavage of long-chain acyl-ACPs. Some bacteria synthesize biotin from pimeloyl-CoA derived from pimelate. Biotin is covalently attached to biotin-dependent carboxylase by biotin protein ligase, also known as holocarboxylase synthase in mammals, to form an active holocarboxylase. After degradation of the biotinylated carboxylase into biocytin, it is further degraded by biotinidase to release free biotin, which is recycled in holocarboxylase synthesis. Biotin is catabolized by beta-oxidation of the valeric acid side chain or oxidation of sulfur in the heterocyclic ring.
